Pyruvate fermentation in Oceanobacillus arenosus

Class: Fermentation. Proteins placed by automatic annotation (unreviewed entries).

Sub-pathway: formate from pyruvate
Step 1 of 1: formate C-acetyltransferase (EC 2.3.1.54). Genes: CWR48_15435 (A0A3D8PPB7)
  formate + acetyl-CoA = pyruvate + CoA [RHEA:11844]
